CTP biosynthesis via salvage pathway in Enterobacter genomosp. O

Class: Pyrimidine metabolism. Proteins placed by automatic annotation (unreviewed entries).

Sub-pathway: CTP from cytidine
Step 1 of 3: uridine/cytidine kinase (EC 2.7.1.48). Genes: udk (AWI28_14015, A0A0X4EQX8)
  uridine + ATP = UMP + ADP + H(+) [RHEA:16825]
  cytidine + ATP = CMP + ADP + H(+) [RHEA:24674]
